Oxidative phosphorylation - Clavibacter californiensis
KEGG pathway ccaf00190
Organism: Clavibacter californiensis (Prokaryotes > Bacteria > Actinomycetota > Clavibacter)
The steps and any description are KEGG's general ones. This genome's genes are matched to them by orthology.
Only part of this genome's gene assignments is listed here.
Class: Metabolism > Energy metabolism

[Reactions]
Succinate + Quinone => Fumarate + Hydroquinone. Quinone + Succinate <=> Hydroquinone + Fumarate (R02164, EC 1.3.5.1). Catalysed by succinate dehydrogenase flavoprotein subunit: sdhA (FGD68_06920); succinate dehydrogenase iron-sulfur subunit: FGD68_06915; succinate dehydrogenase cytochrome b subunit: sdhC (FGD68_06930).

[Other genes on the map]
FGD68_10090: cytochrome ubiquinol oxidase subunit I [K00425; EC 7.1.1.7]
cydB (FGD68_10095): cytochrome d ubiquinol oxidase subunit II [K00426; EC 7.1.1.7]
FGD68_14810: RNA degradosome polyphosphate kinase [K00937; EC 2.7.4.1]
FGD68_06270: inorganic diphosphatase [K01507; EC 3.6.1.1]
atpB (FGD68_07910): F-type H+-transporting ATPase subunit a [K02108]
atpA (FGD68_07930): F0F1 ATP synthase subunit alpha [K02111; EC 7.1.2.2, 7.2.2.1]
atpD (FGD68_07940): F0F1 ATP synthase subunit beta [K02112; EC 7.1.2.2, 7.2.2.1]
FGD68_07925: F0F1 ATP synthase subunit delta [K02113]
FGD68_11095: heme o synthase [K02257; EC 2.5.1.141]
FGD68_11090: COX15\/CtaA family protein [K02259; EC 1.17.99.9]
ctaD (FGD68_11675): cytochrome c oxidase subunit I [K02274; EC 7.1.1.9]
coxB (FGD68_11680): cytochrome c oxidase subunit II [K02275; EC 7.1.1.9]
FGD68_11630: heme-copper oxidase subunit III [K02276; EC 7.1.1.9]
FGD68_13715: NAD(P)\/FAD-dependent oxidoreductase [K03885; EC 1.6.5.9]
FGD68_11635: c-type cytochrome [K03889; EC 7.1.1.8]
FGD68_11640: Rieske (2Fe-2S) protein [K03890; EC 7.1.1.8]
FGD68_11645: ubiquinol-cytochrome c reductase cytochrome b subunit [K03891; EC 7.1.1.8]
FGD68_11670: cytochrome c oxidase subunit 4 [K27109; EC 7.1.1.9]

[Modules complete in this genome]
Succinate dehydrogenase, prokaryotes (M00149)
Cytochrome bc1 complex respiratory unit (M00151)
Cytochrome c oxidase, prokaryotes (M00155)
F-type ATPase, prokaryotes and chloroplasts (M00157)
